Pathway: Protein export - Roseovarius mucosus
KEGG pathway rmm03060
Organism: Roseovarius mucosus (Prokaryotes > Bacteria > Alphaproteobacteria > Roseovarius)
Derived from the reference map by orthology, which does not show that the pathway is active here.
Only part of this genome's gene assignments is listed here.
Class: Genetic Information Processing > Folding, sorting and degradation

Genes
  secB (ROSMUCSMR3_02060): preprotein translocase subunit SecB [K03071]
  ROSMUCSMR3_03784: preprotein translocase subunit SecE [K03073]
  secG (ROSMUCSMR3_00202): preprotein translocase subunit SecG [K03075]
  lepB (ROSMUCSMR3_01329): signal peptidase I [K03100; EC 3.4.21.89]
  ffh (ROSMUCSMR3_02327): signal recognition particle subunit SRP54 [K03106; EC 3.6.5.4]
  ftsY (ROSMUCSMR3_03672): fused signal recognition particle receptor [K03110]
  tatA (ROSMUCSMR3_00323): sec-independent protein translocase protein TatA [K03116]
  tatB (ROSMUCSMR3_00322): sec-independent protein translocase protein TatB [K03117]
  tatC (ROSMUCSMR3_00321): sec-independent protein translocase protein TatC [K03118]
  yidC (ROSMUCSMR3_01829): YidC/Oxa1 family membrane protein insertase [K03217]
